A KEGG organism pathway
Organism: Amphibacillus xylanus (Prokaryotes > Bacteria > Bacilli > Amphibacillus)
Genes are placed on KEGG's reference pathway by orthology. The organism may not use every step.

Reaction sequence 1:
1) Pyruvate => (S)-2-Acetolactate. (S)-2-Acetolactate + CO2 <=> 2 Pyruvate (R00226, EC 2.2.1.6). Catalysed by acetolactate synthase I/II/III large subunit: ilvB (AXY_16450); acetolactate synthase I/III small subunit: ilvN (AXY_16460).
2) (S)-2-Acetolactate <=> 3-Hydroxy-3-methyl-2-oxobutanoic acid (R05071, EC 1.1.1.86). Catalysed by ketol-acid reductoisomerase: ilvC (AXY_16470).
3) 3-Hydroxy-3-methyl-2-oxobutanoic acid <=> (R)-2,3-Dihydroxy-3-methylbutanoate. (R)-2,3-Dihydroxy-3-methylbutanoate + NADP+ <=> 3-Hydroxy-3-methyl-2-oxobutanoic acid + NADPH + H+ (R04440, EC 1.1.1.86). Catalysed by ketol-acid reductoisomerase: ilvC.
  Alternative to steps 2-3: (S)-2-Acetolactate => (R)-2,3-Dihydroxy-3-methylbutanoate. (R)-2,3-Dihydroxy-3-methylbutanoate + NADP+ <=> (S)-2-Acetolactate + NADPH + H+ (R04439, EC 1.1.1.86). Catalysed by ketol-acid reductoisomerase: ilvC.
4) (R)-2,3-Dihydroxy-3-methylbutanoate => 3-Methyl-2-oxobutanoic acid. (R)-2,3-Dihydroxy-3-methylbutanoate <=> 3-Methyl-2-oxobutanoic acid + H2O (R04441, EC 4.2.1.9). Catalysed by dihydroxy-acid dehydratase: ilvD (AXY_17500), ilvD (AXY_23140).
5) 3-Methyl-2-oxobutanoic acid => L-Valine. L-Valine + 2-Oxoglutarate <=> 3-Methyl-2-oxobutanoic acid + L-Glutamate (R01214, EC 2.6.1.42). Catalysed by branched-chain amino acid aminotransferase: ilvE (AXY_13380).
6) New starting compound: 2-Oxobutanoate => (S)-2-Aceto-2-hydroxybutanoate. Pyruvate + 2-Oxobutanoate <=> (S)-2-Aceto-2-hydroxybutanoate + CO2 (R08648, EC 2.2.1.6). Catalysed by acetolactate synthase I/II/III large subunit: ilvB; acetolactate synthase I/III small subunit: ilvN.
7) (S)-2-Aceto-2-hydroxybutanoate <=> (R)-3-Hydroxy-3-methyl-2-oxopentanoate (R05069, EC 1.1.1.86). Catalysed by ketol-acid reductoisomerase: ilvC.
8) (R)-3-Hydroxy-3-methyl-2-oxopentanoate <=> (R)-2,3-Dihydroxy-3-methylpentanoate. (R)-2,3-Dihydroxy-3-methylpentanoate + NADP+ <=> (R)-3-Hydroxy-3-methyl-2-oxopentanoate + NADPH + H+ (R05068, EC 1.1.1.86). Catalysed by ketol-acid reductoisomerase: ilvC.
9) (R)-2,3-Dihydroxy-3-methylpentanoate => (S)-3-Methyl-2-oxopentanoic acid. (R)-2,3-Dihydroxy-3-methylpentanoate <=> (S)-3-Methyl-2-oxopentanoic acid + H2O (R05070, EC 4.2.1.9). Catalysed by dihydroxy-acid dehydratase: ilvD.
10) (S)-3-Methyl-2-oxopentanoic acid => L-Isoleucine. L-Isoleucine + 2-Oxoglutarate <=> (S)-3-Methyl-2-oxopentanoic acid + L-Glutamate (R02199, EC 2.6.1.42). Catalysed by branched-chain amino acid aminotransferase: ilvE.

Reaction sequence 2:
1) 3-Methyl-2-oxobutanoic acid + Acetyl-CoA => alpha-Isopropylmalate. alpha-Isopropylmalate + CoA <=> Acetyl-CoA + 3-Methyl-2-oxobutanoic acid + H2O (R01213, EC 2.3.3.13). Catalysed by 2-isopropylmalate synthase: leuA (AXY_16480).
2) alpha-Isopropylmalate <=> (2R,3S)-3-Isopropylmalate. alpha-Isopropylmalate <=> 2-Isopropylmaleate + H2O (R03968, EC 4.2.1.33). Catalysed by 3-isopropylmalate/(R)-2-methylmalate dehydratase large subunit: leuC (AXY_16500); 3-isopropylmalate/(R)-2-methylmalate dehydratase small subunit: leuD (AXY_16510). Then: (2R,3S)-3-Isopropylmalate <=> 2-Isopropylmaleate + H2O (R04001, EC 4.2.1.33). Catalysed by 3-isopropylmalate/(R)-2-methylmalate dehydratase large subunit: leuC; 3-isopropylmalate/(R)-2-methylmalate dehydratase small subunit: leuD.
3) (2R,3S)-3-Isopropylmalate => 4-Methyl-2-oxopentanoate. (2R,3S)-3-Isopropylmalate + NAD+ <=> (2S)-2-Isopropyl-3-oxosuccinate + NADH + H+ (R04426, EC 1.1.1.85). Catalysed by 3-isopropylmalate dehydrogenase: leuB (AXY_16490). Then: 4-Methyl-2-oxopentanoate + CO2 <=> (2S)-2-Isopropyl-3-oxosuccinate (R01652). Non-enzymatic.

Reaction sequence 3 (genes listed for only part of it):
1) Pyruvate => (R)-2-Methylmalate. Reaction R07399. No gene is listed for this step.
2) (R)-2-Methylmalate => 2-Methylmaleate. (R)-2-Methylmalate <=> 2-Methylmaleate + H2O (R03896, EC 4.2.1.35). Catalysed by 3-isopropylmalate/(R)-2-methylmalate dehydratase large subunit: leuC; 3-isopropylmalate/(R)-2-methylmalate dehydratase small subunit: leuD.
3) 2-Methylmaleate => D-erythro-3-Methylmalate. 2-Methylmaleate + H2O <=> D-erythro-3-Methylmalate (R03898, EC 4.2.1.35). Catalysed by 3-isopropylmalate/(R)-2-methylmalate dehydratase large subunit: leuC; 3-isopropylmalate/(R)-2-methylmalate dehydratase small subunit: leuD.
4) D-erythro-3-Methylmalate => 2-Oxobutanoate. 2-Oxobutanoate + CO2 + NADH + H+ <=> D-erythro-3-Methylmalate + NAD+ (R00994, EC 1.1.1.85). Catalysed by 3-isopropylmalate dehydrogenase: leuB.

Further reactions:
  L-Threonine => 2-Oxobutanoate. L-Threonine <=> 2-Oxobutanoate + Ammonia (R00996, EC 4.3.1.19). Catalysed by threonine dehydratase: ilvA (AXY_13340).
  L-Leucine <=> 4-Methyl-2-oxopentanoate. L-Leucine + 2-Oxoglutarate <=> 4-Methyl-2-oxopentanoate + L-Glutamate (R01090, EC 2.6.1.42). Catalysed by branched-chain amino acid aminotransferase: ilvE.

Name of this pathway: Valine, leucine and isoleucine biosynthesis - Amphibacillus xylanus
KEGG pathway axl00290
Class: Metabolism > Amino acid metabolism

Modules complete in this genome:
  Valine/isoleucine biosynthesis, pyruvate => valine / 2-oxobutanoate => isoleucine (M00019)
  Isoleucine biosynthesis, threonine => 2-oxobutanoate => isoleucine (M00570)
  Leucine biosynthesis, 2-oxoisovalerate => 2-oxoisocaproate (M00432)
